Organism: Rattus norvegicus (translated from human by orthology)
Evidence: text mining, prediction, high-throughput screens or automatic expansion of pathway diagrams; not curated as such by hand

Text-mined or predicted regulation:
1. Transcription factors without a cited paper, each regulates transcription of [this gene product]: A0A8I5ZMQ8, A6KC47, E2f4, Egr1, Ets1, Foxa1, Foxp1, Hnf4a, Tfap2c [PAZAR, DoRothEA confidence D]; A6IYS9 [ARACNe-GTEx, ReMap, DoRothEA confidence C]; A6JMJ5 [ReMap, DoRothEA confidence D]; Atf3, Max, Usf2 [ENCODE-proximal]; Six5 [ARACNe-GTEx, ENCODE-proximal, ReMap, DoRothEA confidence C]

Target: Bola1
Identifier: A0A8I6AAH7